Fatty acid beta-oxidation in Hymenobacter lapidarius

Class: Lipid metabolism. Proteins placed by automatic annotation (unreviewed entries).

Member: 3-hydroxyacyl-CoA dehydrogenase (EC 1.1.1.35). Genes: BEN47_04280 (A0A1G1SVF7)
  a (3S)-3-hydroxyacyl-CoA + NAD(+) = a 3-oxoacyl-CoA + NADH + H(+) [RHEA:22432]
